Transport, Outer Membrane Porin in Chitinimonas taiwanensis DSM 18899
Subsystem of EMBL GEMs Chitinimonas taiwanensis DSM 18899, a genome-scale metabolic model of Chitinimonas taiwanensis DSM 18899. It holds 168 reactions and 6 genes.
The model file names no subsystems; reactions are grouped by the subsystem or pathway that their identifiers have in BiGG, VMH, KEGG or MetaCyc, so a group may be only a fragment of its pathway.

reaction | equation | compartment | EC | gene rule | PMID
34dhpactex: Dihydroxyphenylacetaldehyde transport via diffusion (extracellular to periplasm) | 3,4-Dihydroxyphenylacetaldehyde [extracellular space] ⇌ 3,4-Dihydroxyphenylacetaldehyde [periplasm] | several | - | WP_072429994.1 | -
3hoxpactex: 3 hydroxyphenylacetic acid transport via diffusion extracellular to periplasm | 3 Hydroxyphenylacetic acid [extracellular space] ⇌ 3 Hydroxyphenylacetic acid [periplasm] | several | - | WP_072427734.1 or WP_072429994.1 | -
3HPPtex: 3-hydroxypropionate transport via diffusion (extracellular to periplasm) | 3-Hydroxypropanoate [extracellular space] ⇌ 3-Hydroxypropanoate [periplasm] | several | - | WP_072429994.1 | -
3PEPTtex: LalaDgluMdap (tripeptide) transport via diffusion (extracellular to periplasm) | L-alanine-D-glutamate-meso-2,6-diaminoheptanedioate [extracellular space] ⇌ L-alanine-D-glutamate-meso-2,6-diaminoheptanedioate [periplasm] | several | - | WP_072429994.1 | -
4PEPTtex: LalaDgluMdapDala (pentapeptide) transport via diffusion (extracellular to periplasm) | L-alanine-D-glutamate-meso-2,6-diaminoheptanedioate-D-alanine [extracellular space] ⇌ L-alanine-D-glutamate-meso-2,6-diaminoheptanedioate-D-alanine [periplasm] | several | - | WP_072429994.1 | -
ABUTtex: 4-aminobutyrate transport via diffusion (extracellular to periplasm) | 4-Aminobutanoate [extracellular space] ⇌ 4-Aminobutanoate [periplasm] | several | - | WP_072429994.1 | -
ACALDtex: Acetaldehyde transport via diffusion (extracellular to periplasm) | Acetaldehyde [extracellular space] ⇌ Acetaldehyde [periplasm] | several | - | WP_072429994.1 | -
ACSERtex: O-Acetyl-L-serine transport via diffusion (extracellular to periplasm) | O-Acetyl-L-serine [extracellular space] ⇌ O-Acetyl-L-serine [periplasm] | several | - | WP_072429994.1 | -
ACtex: Acetate transport via diffusion (extracellular to periplasm) | Acetate [extracellular space] ⇌ Acetate [periplasm] | several | - | WP_072429994.1 or WP_084658283.1 | -
ADEtex: Adenine transport via diffusion (extracellular to periplasm) | Adenine [extracellular space] ⇌ Adenine [periplasm] | several | - | WP_072429994.1 | -
AGMtex: Agmatine transport via diffusion (extracellular to periplasm) | Agmatine [extracellular space] ⇌ Agmatine [periplasm] | several | - | WP_072429994.1 | -
AKGtex: Alpha-ketoglutarate transport via diffusion (extracellular to periplasm) | 2-Oxoglutarate [extracellular space] ⇌ 2-Oxoglutarate [periplasm] | several | - | WP_072429994.1 | -
ALAALAtex: D-alanyl-D-alanine (DalaDala) transport via diffusion (extracellular to periplasm) | D-Alanyl-D-alanine [extracellular space] ⇌ D-Alanyl-D-alanine [periplasm] | several | - | WP_072429994.1 | -
ALAtex: L-alanine transport via diffusion (extracellular to periplasm) | L-Alanine [extracellular space] ⇌ L-Alanine [periplasm] | several | - | WP_072429994.1 | -
AMPtex: AMP transport via diffusion (extracellular to periplasm) | AMP [extracellular space] ⇌ AMP [periplasm] | several | - | WP_072429994.1 | -
ANHGMtex: GlcNAc-anhMurNAc transport via diffusion (extracellular to periplasm) | N-Acetyl-D-glucosamine(anhydrous)N-Acetylmuramic acid [extracellular space] ⇌ N-Acetyl-D-glucosamine(anhydrous)N-Acetylmuramic acid [periplasm] | several | - | WP_072429994.1 | -
ARBtex: L-arabinose transport via diffusion (extracellular to periplasm) | L-Arabinose [extracellular space] ⇌ L-Arabinose [periplasm] | several | - | WP_072429994.1 | -
ARGtex: L-arginine transport via diffusion (extracellular to periplasm) | L-Arginine [extracellular space] ⇌ L-Arginine [periplasm] | several | - | WP_072429994.1 | -
ASNtex: L-asparagine transport via diffusion (extracellular to periplasm) | L-Asparagine [extracellular space] ⇌ L-Asparagine [periplasm] | several | - | WP_072429994.1 | -
ASO3tex: Arsenite transport via diffusion (extracellular to periplasm) | Arsenite [extracellular space] ⇌ Arsenite [periplasm] | several | - | WP_072429994.1 | -
ASPtex: L-aspartate transport via diffusion (extracellular to periplasm) | L-Aspartate [extracellular space] ⇌ L-Aspartate [periplasm] | several | - | WP_072429994.1 | -
BUTtex: Butyrate transport via diffusion (extracellular to periplasm) | Butyrate (n-C4:0) [extracellular space] ⇌ Butyrate (n-C4:0) [periplasm] | several | - | WP_072429994.1 or WP_084658283.1 | -
CA2tex: Calcium (Ca+2) transport via diffusion (extracellular to periplasm) | Calcium [extracellular space] ⇌ Calcium [periplasm] | several | 3.6.3.8 | WP_072429994.1 or WP_084658283.1 | -
CD2tex: Cadmium (Cd+2) transport via diffusion (extracellular to periplasm) | Cadmium [extracellular space] ⇌ Cadmium [periplasm] | several | - | WP_072429994.1 or WP_084658283.1 | -
CGLYtex: L-Cysteinylglycine transport via diffusion (extracellular to periplasm) | Cys-Gly [extracellular space] ⇌ Cys-Gly [periplasm] | several | - | WP_072429994.1 | -
CHLtex: Choline transport via diffusion (extracellular to periplasm) | Choline [extracellular space] ⇌ Choline [periplasm] | several | - | WP_072429994.1 | -
CHTBStex: Chitobiose transport via diffusion (extracellular to periplasm) | N,N'-diacetylchitobiose [extracellular space] ⇌ N,N'-diacetylchitobiose [periplasm] | several | - | WP_072429994.1 | -
CLBtex: Cellobiose transport transport via diffusion extracellular to periplasm | Cellobiose [extracellular space] ⇌ Cellobiose [periplasm] | several | - | WP_072427734.1 or WP_072429994.1 | -
CLBtpp: Cellobiose transport via permease | Cellobiose [periplasm] → Cellobiose [cytosol] | several | - | - | -
CLtex: Chloride (Cl-1) transport via diffusion (extracellular to periplasm) | Chloride [extracellular space] ⇌ Chloride [periplasm] | several | - | WP_072429994.1 or WP_084658283.1 | -
CMPtex: CMP transport via diffusion (extracellular to periplasm) | CMP [extracellular space] ⇌ CMP [periplasm] | several | - | WP_072429994.1 | -
CMtex: Chloramphenicol transport via diffusion (extracellular to periplasm) | Chloramphenicol [extracellular space] ⇌ Chloramphenicol [periplasm] | several | - | WP_072429994.1 | -
CO2tex: CO2 transport via diffusion (extracellular to periplasm) | CO2 [extracellular space] ⇌ CO2 [periplasm] | several | - | WP_072429994.1 or WP_084658283.1 | -
COBALT2tex: Cobalt (Co+2) transport via diffusion (extracellular to periplasm) | Co2+ [extracellular space] ⇌ Co2+ [periplasm] | several | - | WP_072429994.1 or WP_084658283.1 | -
CRNtex: L-carnitine transport via diffusion (extracellular to periplasm) | L-Carnitine [extracellular space] ⇌ L-Carnitine [periplasm] | several | - | WP_072429994.1 | -
CU2tex: Copper (Cu+2) transport via diffusion (extracellular to periplasm) | Cu2+ [extracellular space] ⇌ Cu2+ [periplasm] | several | - | WP_072429994.1 or WP_084658283.1 | -
CYANtex: Cyanide transport via diffusion (extracellular to periplasm) | Hydrogen cyanide [extracellular space] ⇌ Hydrogen cyanide [periplasm] | several | - | WP_072429994.1 | -
CYNTtex: Cyanate transport via diffusion (extracellular to periplasm) | Cyanate [extracellular space] ⇌ Cyanate [periplasm] | several | - | WP_072429994.1 | -
CYStex: L-cysteine transport via diffusion (extracellular to periplasm) | L-Cysteine [extracellular space] ⇌ L-Cysteine [periplasm] | several | - | WP_072429994.1 | -
CYTDtex: Cytidine transport via diffusion (extracellular to periplasm) | Cytidine [extracellular space] ⇌ Cytidine [periplasm] | several | - | WP_072429994.1 | -
DALAtex: D-Alanine transport via diffusion (extracellular to periplasm) | D-Alanine [extracellular space] ⇌ D-Alanine [periplasm] | several | - | WP_072429994.1 | -
DAMPtex: DAMP transport via diffusion (extracellular to periplasm) | DAMP [extracellular space] ⇌ DAMP [periplasm] | several | - | WP_072429994.1 | -
DAPtex: 1,5-Diaminopentane transport via diffusion (extracellular to periplasm) | 1,5-Diaminopentane [extracellular space] ⇌ 1,5-Diaminopentane [periplasm] | several | - | WP_072429994.1 | -
DARBtex: D-arabinose transport via diffusion (extracellular to periplasm) | D Arabinose [extracellular space] ⇌ D Arabinose [periplasm] | several | - | WP_072427734.1 or WP_072429994.1 | -
DCAtex: Decanoate transport via diffusion (extracellular to periplasm) | Decanoate (n-C10:0) [extracellular space] ⇌ Decanoate (n-C10:0) [periplasm] | several | - | WP_072429994.1 | -
DCMPtex: DCMP transport via diffusion (extracellular to periplasm) | DCMP [extracellular space] ⇌ DCMP [periplasm] | several | - | WP_072429994.1 | -
DGMPtex: DGMP transport via diffusion (extracellular to periplasm) | DGMP [extracellular space] ⇌ DGMP [periplasm] | several | - | WP_072429994.1 | -
DGSNtex: Deoxyguanosine transport via diffusion (extracellular to periplasm) | Deoxyguanosine [extracellular space] ⇌ Deoxyguanosine [periplasm] | several | - | WP_072429994.1 | -
DMSOtex: Dimethyl sulfoxide transport via diffusion (extracellular to periplasm) | Dimethyl sulfoxide [extracellular space] ⇌ Dimethyl sulfoxide [periplasm] | several | - | WP_072429994.1 | -
DMStex: Dimethyl sulfide transport via diffusion (extracellular to periplasm) | Dimethyl sulfide [extracellular space] ⇌ Dimethyl sulfide [periplasm] | several | - | WP_072429994.1 | -
DOPAtex: Dopamine transport via diffusion (extracellular to periplasm) | Dopamine [extracellular space] ⇌ Dopamine [periplasm] | several | - | WP_072429994.1 | -
DOXRBCNtex: Doxorubicin transport via diffusion (extracellular to periplasm) | Doxorubicin [extracellular space] ⇌ Doxorubicin [periplasm] | several | - | WP_072429994.1 | -
DTMPtex: DTMP transport via diffusion (extracellular to periplasm) | DTMP [extracellular space] ⇌ DTMP [periplasm] | several | - | WP_072429994.1 | -
ETHSO3tex: Ethanesulfonate transport via diffusion (extracellular to periplasm) | Ethanesulfonate [extracellular space] ⇌ Ethanesulfonate [periplasm] | several | - | WP_072429994.1 or WP_084658283.1 | -
ETOHtex: Ethanol transport via diffusion (extracellular to periplasm) | Ethanol [extracellular space] ⇌ Ethanol [periplasm] | several | - | WP_072429994.1 or WP_084658283.1 | -
FALDtex: Formaldehyde transport via diffusion (extracellular to periplasm) | Formaldehyde [extracellular space] ⇌ Formaldehyde [periplasm] | several | - | WP_072429994.1 | -
FE2tex: Iron (II) transport via diffusion (extracellular to periplasm) | Fe2+ [extracellular space] ⇌ Fe2+ [periplasm] | several | - | WP_072429994.1 or WP_084658283.1 | -
FE3tex: Iron (III) transport via diffusion (extracellular to periplasm) | Fe3+ [extracellular space] ⇌ Fe3+ [periplasm] | several | - | WP_072429994.1 or WP_084658283.1 | -
FORtex: Formate transport via diffusion (extracellular to periplasm) | Formate [extracellular space] ⇌ Formate [periplasm] | several | - | WP_072429994.1 or WP_084658283.1 | -
FRUtex: D-fructose transport via diffusion (extracellular to periplasm) | D-Fructose [extracellular space] ⇌ D-Fructose [periplasm] | several | - | WP_072429994.1 | -
FUMtex: Fumarate transport via diffusion (extracellular to periplasm) | Fumarate [extracellular space] ⇌ Fumarate [periplasm] | several | - | WP_072429994.1 | -
FUSAtex: Fusidic acid transport via diffusion (extracellular to periplasm) | Fusidic acid [extracellular space] ⇌ Fusidic acid [periplasm] | several | - | WP_072429994.1 | -
G3PCtex: Glycero-3-phosphocholine transport via diffusion (extracellular to periplasm) | Sn-Glycero-3-phosphocholine [extracellular space] ⇌ Sn-Glycero-3-phosphocholine [periplasm] | several | - | WP_072429994.1 | -
G3PEtex: Glycero-3-phosphoethanolamine transport via diffusion (extracellular to periplasm) | Sn-Glycero-3-phosphoethanolamine [extracellular space] ⇌ Sn-Glycero-3-phosphoethanolamine [periplasm] | several | - | WP_072429994.1 | -
G3PGtex: Glycerophoglycerol transport via diffusion (extracellular to periplasm) | Glycerophosphoglycerol [extracellular space] ⇌ Glycerophosphoglycerol [periplasm] | several | - | WP_072429994.1 | -
G3PItex: Glycero-3-phospho-1-inositol transport via diffusion (extracellular to periplasm) | Sn-Glycero-3-phospho-1-inositol [extracellular space] ⇌ Sn-Glycero-3-phospho-1-inositol [periplasm] | several | - | WP_072429994.1 | -
G3PStex: Glycerophosphserine transport via diffusion (extracellular to periplasm) | Glycerophosphoserine [extracellular space] ⇌ Glycerophosphoserine [periplasm] | several | - | WP_072429994.1 | -
GALBDtex: Beta D-galactose transport via diffusion (extracellular to periplasm) | Beta D-Galactose [extracellular space] ⇌ Beta D-Galactose [periplasm] | several | - | WP_072429994.1 | -
GALtex: D-galactose transport via diffusion (extracellular to periplasm) | D-Galactose [extracellular space] ⇌ D-Galactose [periplasm] | several | - | WP_072429994.1 | -
GALURtex: D-galacturonate transport via diffusion (extracellular to periplasm) | D-Galacturonate [extracellular space] ⇌ D-Galacturonate [periplasm] | several | - | WP_072429994.1 or WP_084658283.1 | -
GLCNtex: D-gluconate transport via diffusion (extracellular to periplasm) | D-Gluconate [extracellular space] ⇌ D-Gluconate [periplasm] | several | - | WP_072429994.1 | -
GLCtex: Glucose transport via diffusion (extracellular to periplasm) | D-Glucose [extracellular space] ⇌ D-Glucose [periplasm] | several | - | WP_072429994.1 or WP_084658593.1 | -
GLCURtex: D-glucuronat transport via diffusion (extracellular to periplasm) | D-Glucuronate [extracellular space] ⇌ D-Glucuronate [periplasm] | several | - | WP_072429994.1 or WP_084658283.1 | -
GLNtex: L-glutamine transport via diffusion (extracellular to periplasm) | L-Glutamine [extracellular space] ⇌ L-Glutamine [periplasm] | several | - | WP_072429994.1 | -
GLUtex: L-glutamate transport via diffusion (extracellular to periplasm) | L-Glutamate [extracellular space] ⇌ L-Glutamate [periplasm] | several | - | WP_072429994.1 | -
GLYC2Ptex: Glycerol-2-phosphate transport via diffusion (extracellular to periplasm) | Glycerol 2-phosphate [extracellular space] ⇌ Glycerol 2-phosphate [periplasm] | several | - | WP_072429994.1 | -
GLYC3Ptex: Glycerol-3-phosphate transport via diffusion (extracellular to periplasm) | Glycerol 3-phosphate [extracellular space] ⇌ Glycerol 3-phosphate [periplasm] | several | - | WP_072429994.1 | -
GLYCLTtex: Glycolate transport via diffusion (extracellular to periplasm) | Glycolate [extracellular space] ⇌ Glycolate [periplasm] | several | - | WP_072429994.1 | -
GLYCtex: Glycerol transport via diffusion (extracellular to periplasm) | Glycerol [extracellular space] ⇌ Glycerol [periplasm] | several | - | WP_072429994.1 or WP_084658283.1 | -
GLYtex: Glycine transport via diffusion (extracellular to periplasm) | Glycine [extracellular space] ⇌ Glycine [periplasm] | several | - | WP_072429994.1 | -
GMPtex: GMP transport via diffusion (extracellular to periplasm) | GMP [extracellular space] ⇌ GMP [periplasm] | several | - | WP_072429994.1 | -
GSNtex: Guanosine transport via diffusion (extracellular to periplasm) | Guanosine [extracellular space] ⇌ Guanosine [periplasm] | several | - | WP_072429994.1 | -
GTHRDtex: Glutathione transport via diffusion (extracellular to periplasm) | Reduced glutathione [extracellular space] ⇌ Reduced glutathione [periplasm] | several | - | WP_072429994.1 | -
H2O2tex: Hydrogen peroxide transport via diffusion (external) | Hydrogen peroxide [extracellular space] ⇌ Hydrogen peroxide [periplasm] | several | - | WP_072429994.1 | -
H2Otex: H2O transport via diffusion (extracellular to periplasm) | H2O [extracellular space] ⇌ H2O [periplasm] | several | - | WP_072427259.1 or WP_072429994.1 or WP_084658283.1 or WP_084658740.1 (can also be spontaneous) | -
H2Stex: H2s transport via diffusion (extracellular to periplasm) | Hydrogen sulfide [extracellular space] ⇌ Hydrogen sulfide [periplasm] | several | - | WP_072429994.1 | -
H2tex: Hydrogen transport via diffusion (extracellular to periplasm) | H2 [extracellular space] ⇌ H2 [periplasm] | several | - | WP_072429994.1 or WP_084658283.1 | -
HCINNMtex: 3-hydroxycinnamic acid transport via diffusion (extracellular to periplasm) | 3-hydroxycinnamic acid [extracellular space] ⇌ 3-hydroxycinnamic acid [periplasm] | several | - | WP_072429994.1 | -
HIStex: L-histidine transport via diffusion (extracellular to periplasm) | L-Histidine [extracellular space] ⇌ L-Histidine [periplasm] | several | - | WP_072429994.1 | -
HOMtex: L-homoserine transport via diffusion (extracellular to periplasm) | L-Homoserine [extracellular space] ⇌ L-Homoserine [periplasm] | several | - | WP_072429994.1 | -
HPPPNtex: 3-(3-hydroxyphenyl)propionate transport via diffusion (extracellular to periplasm) | 3-(3-hydroxy-phenyl)propionate [extracellular space] ⇌ 3-(3-hydroxy-phenyl)propionate [periplasm] | several | - | WP_072429994.1 | -
Htex: Proton transport via diffusion (extracellular to periplasm) | H+ [extracellular space] ⇌ H+ [periplasm] | several | - | WP_072429994.1 or WP_084658283.1 | -
HXAtex: Hexanoate transport via diffusion (extracellular to periplasm) | Hexanoate (n-C6:0) [extracellular space] ⇌ Hexanoate (n-C6:0) [periplasm] | several | - | WP_072429994.1 | -
HYXNtex: Hypoxanthine transport via diffusion (extracellular to periplasm) | Hypoxanthine [extracellular space] ⇌ Hypoxanthine [periplasm] | several | - | WP_072429994.1 or WP_084658283.1 | -
ILEtex: L-isoleucine transport via diffusion (extracellular to periplasm) | L-Isoleucine [extracellular space] ⇌ L-Isoleucine [periplasm] | several | - | WP_072429994.1 or WP_084658283.1 | -
IMPtex: IMP transport via diffusion (extracellular to periplasm) | IMP [extracellular space] ⇌ IMP [periplasm] | several | - | WP_072429994.1 | -
INDOLEtex: Indole transport via diffusion (extracellular to periplasm) | Indole [extracellular space] ⇌ Indole [periplasm] | several | - | WP_072429994.1 | -
INSTtex: Inositol transport via diffusion (extracellular to periplasm) | Myo-Inositol [extracellular space] ⇌ Myo-Inositol [periplasm] | several | - | WP_072429994.1 | -
ISETACtex: Isethionate transport via diffusion (extracellular to periplasm) | Isethionic acid [extracellular space] ⇌ Isethionic acid [periplasm] | several | - | WP_072429994.1 or WP_084658283.1 | -
Ktex: Potassium transport via diffusion (extracellular to periplasm) | Potassium [extracellular space] ⇌ Potassium [periplasm] | several | - | WP_072429994.1 or WP_084658283.1 | -
LCTStex: Lactose transport via diffusion (extracellular to periplasm) | Lactose [extracellular space] ⇌ Lactose [periplasm] | several | - | WP_072429994.1 | -
LEUtex: L-leucine transport via diffusion (extracellular to periplasm) | L-Leucine [extracellular space] ⇌ L-Leucine [periplasm] | several | - | WP_072429994.1 or WP_084658283.1 | -
L_LACtex: L-lactate transport via diffusion (extracellular to periplasm) | L-Lactate [extracellular space] ⇌ L-Lactate [periplasm] | several | - | WP_072429994.1 | -
LYStex: L-lysine transport via diffusion (extracellular to periplasm) | L-Lysine [extracellular space] ⇌ L-Lysine [periplasm] | several | - | WP_072429994.1 or WP_084658283.1 | -
MALDtex: D-Malate transport via diffusion (extracellular to periplasm) | D-Malate [extracellular space] ⇌ D-Malate [periplasm] | several | - | WP_072429994.1 | -
MALtex: Malate transport via diffusion (extracellular to periplasm) | L-Malate [extracellular space] ⇌ L-Malate [periplasm] | several | - | WP_072429994.1 | -
MAN6Ptex: Mannose 6-phosphate transport via diffusion (extracellular to periplasm) | D-Mannose 6-phosphate [extracellular space] ⇌ D-Mannose 6-phosphate [periplasm] | several | - | WP_072429994.1 | -
MELIBtex: Melibiose transport via diffusion (extracellular to periplasm) | Melibiose [extracellular space] ⇌ Melibiose [periplasm] | several | - | WP_072429994.1 | -
MEOHtex: Methanol transport via diffusion (extracellular to periplasm) | Methanol [extracellular space] ⇌ Methanol [periplasm] | several | - | WP_072429994.1 or WP_084658283.1 | -
METtex: L-methionine transport via diffusion (extracellular to periplasm) | L-Methionine [extracellular space] ⇌ L-Methionine [periplasm] | several | - | WP_072429994.1 | -
MG2tex: Magnesium (Mg+2) transport via diffusion (extracellular to periplasm) | Magnesium [extracellular space] ⇌ Magnesium [periplasm] | several | - | WP_072429994.1 or WP_084658283.1 | -
MINCYCtex: Minocycline transport via diffusion (extracellular to periplasm) | Minocycline [extracellular space] ⇌ Minocycline [periplasm] | several | - | WP_072429994.1 | -
MNtex: Manganese (Mn+2) transport via diffusion (extracellular to periplasm) | Mn2+ [extracellular space] ⇌ Mn2+ [periplasm] | several | - | WP_072429994.1 or WP_084658283.1 | -
MOBDtex: Molybdate transport via diffusion (extracellular to periplasm) | Molybdate [extracellular space] ⇌ Molybdate [periplasm] | several | - | WP_072429994.1 or WP_084658283.1 | -
MSO3tex: Methanesulfonate transport via diffusion (extracellular to periplasm) | Methanesulfonate [extracellular space] ⇌ Methanesulfonate [periplasm] | several | - | WP_072429994.1 or WP_084658283.1 | -
N2Otex: Nitrious oxide transport via diffusion (extracellular to periplasm) | Nitrous oxide [extracellular space] ⇌ Nitrous oxide [periplasm] | several | - | WP_072429994.1 | -
NACtex: Nicotinic acid transport via diffusion (extracellular to periplasm) | Nicotinate [extracellular space] ⇌ Nicotinate [periplasm] | several | - | WP_072429994.1 | -
NAtex: Sodium transport via diffusion (extracellular to periplasm) | Sodium [extracellular space] ⇌ Sodium [periplasm] | several | - | WP_072429994.1 or WP_084658283.1 | -
NH4tex: Ammonia transport via diffusion (extracellular to periplasm) | Ammonium [extracellular space] ⇌ Ammonium [periplasm] | several | - | WP_072429994.1 or WP_084658283.1 (can also be spontaneous) | -
NI2tex: Nickel transport via diffusion (extracellular to periplasm) | Nickel [extracellular space] ⇌ Nickel [periplasm] | several | - | WP_072429994.1 or WP_084658283.1 | -
NMNtex: NMN transport via diffusion (extracellular to periplasm) | NMN [extracellular space] ⇌ NMN [periplasm] | several | - | WP_072429994.1 | -
NO2tex: Nitrite transport via diffusion (extracellular to periplasm) | Nitrite [extracellular space] ⇌ Nitrite [periplasm] | several | - | WP_072429994.1 or WP_084658283.1 | -
NO3tex: Nitrate transport via diffusion (extracellular to periplasm) | Nitrate [extracellular space] ⇌ Nitrate [periplasm] | several | - | WP_072429994.1 or WP_084658283.1 | -
NOtex: Nitric oxide transport via diffusion (extracellular to periplasm) | Nitric oxide [extracellular space] ⇌ Nitric oxide [periplasm] | several | - | WP_072429994.1 | -
O2tex: Oxygen transport via diffusion (extracellular to periplasm) | O2 [extracellular space] ⇌ O2 [periplasm] | several | - | WP_072429994.1 | -
OAAtex: Oxaloacetate transport via diffusion extracellular to periplasm | Oxaloacetate [extracellular space] ⇌ Oxaloacetate [periplasm] | several | 5.3.2.2 | WP_072429994.1 | -
OCTAtex: Octanoate transport via diffusion (extracellular to periplasm) | Octanoate (n-C8:0) [extracellular space] ⇌ Octanoate (n-C8:0) [periplasm] | several | - | WP_072429994.1 | -
ORNtex: Ornithine transport via diffusion (extracellular to periplasm) | Ornithine [extracellular space] ⇌ Ornithine [periplasm] | several | - | WP_072429994.1 | -
OROTtex: Orotate transport via diffusion (extracellular to periplasm) | Orotate [extracellular space] ⇌ Orotate [periplasm] | several | - | WP_072429994.1 | -
PACALDtex: Phenethylacetaldehyde transport via diffusion (extracellular to periplasm) | Phenylacetaldehyde [extracellular space] ⇌ Phenylacetaldehyde [periplasm] | several | - | WP_072429994.1 | -
PHEtex: L-phenylalanine transport via diffusion (extracellular to periplasm) | L-Phenylalanine [extracellular space] ⇌ L-Phenylalanine [periplasm] | several | - | WP_072429994.1 | -
PItex: Phosphate transport via diffusion (extracellular to periplasm) | Phosphate [extracellular space] ⇌ Phosphate [periplasm] | several | - | WP_072429994.1 or WP_084658283.1 | -
PPAtex: Propionate transport via diffusion | Propionate (n-C3:0) [extracellular space] ⇌ Propionate (n-C3:0) [periplasm] | several | - | WP_072429994.1 or WP_084658283.1 | -
PROGLYtex: L-Prolinylglycine transport via diffusion (extracellular to periplasm) | L-Prolinylglycine [extracellular space] ⇌ L-Prolinylglycine [periplasm] | several | - | WP_072429994.1 | -
PROtex: L-proline transport via diffusion (extracellular to periplasm) | L-Proline [extracellular space] ⇌ L-Proline [periplasm] | several | - | WP_072429994.1 | -
PTRCtex: Putrescine transport via diffusion (extracellular to periplasm) | Putrescine [extracellular space] ⇌ Putrescine [periplasm] | several | - | WP_072429994.1 | -
PYRtex: Pyruvate transport via diffusion (extracellular to periplasm) | Pyruvate [extracellular space] ⇌ Pyruvate [periplasm] | several | - | WP_072429994.1 or WP_084658283.1 | -
QUIN2tex: Quinate transport via diffusion (extracellular to periplasm) | Quinate [extracellular space] ⇌ Quinate [periplasm] | several | - | WP_072429994.1 | -
RAFFtex: Raffinose transport transport via diffusion extracellular to periplasm | Raffinose [extracellular space] ⇌ Raffinose [periplasm] | several | - | WP_072427734.1 or WP_072429994.1 | -
SERtex: L-serine transport via diffusion (extracellular to periplasm) | L-Serine [extracellular space] ⇌ L-Serine [periplasm] | several | - | WP_072429994.1 | -
SKMtex: Shikimate transport via diffusion (extracellular to periplasm) | Shikimate [extracellular space] ⇌ Shikimate [periplasm] | several | - | WP_072429994.1 | -
SO3tex: Sulfite transport via diffusion (extracellular to periplasm) | Sulfite [extracellular space] ⇌ Sulfite [periplasm] | several | - | WP_072429994.1 or WP_084658283.1 | -
SO4tex: Sulfate transport via diffusion (extracellular to periplasm) | Sulfate [extracellular space] ⇌ Sulfate [periplasm] | several | - | WP_072429994.1 or WP_084658283.1 | -
SPMDtex: Spermidine transport via diffusion (extracellular to periplasm) | Spermidine [extracellular space] ⇌ Spermidine [periplasm] | several | - | WP_072429994.1 | -
SUCCtex: Succinate transport via diffusion (extracellular to periplasm) | Succinate [extracellular space] ⇌ Succinate [periplasm] | several | - | WP_072429994.1 | -
SUCRtex: Sucrose transport transport via diffusion (extracellular to periplasm) | Sucrose [extracellular space] ⇌ Sucrose [periplasm] | several | - | WP_072429994.1 | -
SUCtpp: Sucrose transport via permease | Sucrose [periplasm] → Sucrose [cytosol] | several | - | - | -
TARTRDtex: D-tartrate transport via diffusion (extracellular to periplasm) | D-tartrate [extracellular space] ⇌ D-tartrate [periplasm] | several | - | WP_072429994.1 | -
TAURtex: Taurine transport via diffusion (extracellular to periplasm) | Taurine [extracellular space] ⇌ Taurine [periplasm] | several | - | WP_072429994.1 or WP_084658283.1 | -
TCYNTtex: Thiocyanate transport via diffusion (extracellular to periplasm) | Thiocyanate [extracellular space] ⇌ Thiocyanate [periplasm] | several | - | WP_072429994.1 | -
TETtex: Tetrathionate transport via diffusion extracellular to periplasm | Tetrathionate [extracellular space] ⇌ Tetrathionate [periplasm] | several | - | WP_072429994.1 | -
THMDtex: Thymidine transport via diffusion (extracellular to periplasm) | Thymidine [extracellular space] ⇌ Thymidine [periplasm] | several | - | WP_072429994.1 | -
THMtex: Thiamine transport via diffusion (extracellular to periplasm) | Thiamin [extracellular space] ⇌ Thiamin [periplasm] | several | - | WP_072429994.1 | -
THRtex: L-threonine transport via diffusion (extracellular to periplasm) | L-Threonine [extracellular space] ⇌ L-Threonine [periplasm] | several | - | WP_072429994.1 | -
TMAOtex: Trimethylamine N-oxide transport via diffusion (extracellular to periplasm) | Trimethylamine N-oxide [extracellular space] ⇌ Trimethylamine N-oxide [periplasm] | several | - | WP_072429994.1 | -
TMAtex: Trimethylamine transport via diffusion (extracellular to periplasm) | Trimethylamine [extracellular space] ⇌ Trimethylamine [periplasm] | several | - | WP_072429994.1 | -
TREtex: Trehalose transport via diffusion (extracellular to periplasm) | Trehalose [extracellular space] ⇌ Trehalose [periplasm] | several | - | WP_072429994.1 | -
TSULtex: Thiosulfate transport via diffusion (extracellular to periplasm) | Thiosulfate [extracellular space] ⇌ Thiosulfate [periplasm] | several | - | WP_072429994.1 or WP_084658283.1 | -
TTRCYCtex: Tetracycline transport via diffusion (extracellular to periplasm) | Tetracycline [extracellular space] ⇌ Tetracycline [periplasm] | several | - | WP_072429994.1 | -
TYRtex: L-tyrosine transport via diffusion (extracellular to periplasm) | L-Tyrosine [extracellular space] ⇌ L-Tyrosine [periplasm] | several | - | WP_072429994.1 | -
UMPtex: UMP transport via diffusion (extracellular to periplasm) | UMP [extracellular space] ⇌ UMP [periplasm] | several | - | WP_072429994.1 | -
UREAtex: Urea transport via diffusion (extracellular to periplasm) | Urea [extracellular space] ⇌ Urea [periplasm] | several | - | WP_072429994.1 | -
VALtex: L-valine transport via diffusion (extracellular to periplasm) | L-Valine [extracellular space] ⇌ L-Valine [periplasm] | several | - | WP_072429994.1 or WP_084658283.1 | -
XANtex: Xanthine transport via diffusion (extracellular to periplasm) | Xanthine [extracellular space] ⇌ Xanthine [periplasm] | several | - | WP_072429994.1 | -
XMPtex: XMP transport via diffusion (extracellular to periplasm) | Xanthosine 5'-phosphate [extracellular space] ⇌ Xanthosine 5'-phosphate [periplasm] | several | - | WP_072429994.1 | -
XTSNtex: Xanthosine transport via diffusion (extracellular to periplasm) | Xanthosine [extracellular space] ⇌ Xanthosine [periplasm] | several | - | WP_072429994.1 | -
XYLtex: D-xylose transport via diffusion (extracellular to periplasm) | D-Xylose [extracellular space] ⇌ D-Xylose [periplasm] | several | - | WP_072429994.1 | -
Zn2tex: Zinc (Zn+2) transport via diffusion (extracellular to periplasm) | Zinc [extracellular space] ⇌ Zinc [periplasm] | several | - | WP_072429994.1 or WP_084658283.1 | -

Genes: WP_072429994.1, WP_072427734.1, WP_084658283.1, WP_084658593.1, WP_072427259.1, WP_084658740.1